Lipid A biosynthesis in Candidatus Thorarchaeota archaeon bin27

Genome GCA_020348985.1 (Asgardarchaeota); 1 of 9 orthologous groups present.

- LpxA, Acyl-[acyl carrier protein]--UDP-N-acetylglucosamine O-acyltransferase (COG1043; EC 2.3.1.129): JSW61_12370 (UCE09749.1, 196 aa)
  a (3R)-hydroxyacyl-[ACP] + UDP-N-acetyl-alpha-D-glucosamine = a UDP-3-O-[(3R)-3-hydroxyacyl]-N-acetyl-alpha-D-glucosamine + holo-[ACP]
Not found in this genome: LpxC (COG0774), LpxD (COG1044), LpxB (COG0763), LpxK (COG1663), KdsA (COG2877), KdsB (COG1212), KdtA (COG1519), LpxP (COG1560)
